Organism: Oryza sativa Japonica Group
Source: MapMan bin assignment (MapMan store resource 541)

Genes assigned to this bin (1):
- LOC4348844 (pre-mRNA-processing factor 19-like)

MapMan bin: RNA processing > pre-RNA splicing > spliceosome-associated non-snRNP MOS4-associated complex (MAC) > core components > component MAC3
Identifier: 16.1.3.1.4
Parent bin: RNA processing > pre-RNA splicing > spliceosome-associated non-snRNP MOS4-associated complex (MAC) > core components
